Pathway: Various types of N-glycan biosynthesis - Verticillium alfalfae
KEGG pathway val00513
Organism: Verticillium alfalfae (Eukaryotes > Fungi > Ascomycetes > Sordariomycetes)
Genes are placed on KEGG's reference pathway by orthology. The organism may not use every step.
Class: Metabolism > Glycan biosynthesis and metabolism

N-glycan biosynthesis, high-mannose type (module M00074, partly present):
1) (Glc)2 (GlcNAc)2 (Man)9 (Asn)1 => (Glc)1 (GlcNAc)2 (Man)9 (Asn)1. H2O + G00171 <=> D-Glucose + G00010 (R05980, EC 3.2.1.207). Catalysed by mannosyl-oligosaccharide alpha-1,3-glucosidase: VDBG_07666.
2) (Glc)1 (GlcNAc)2 (Man)9 (Asn)1 => (GlcNAc)2 (Man)9 (Asn)1. H2O + G00010 <=> D-Glucose + G00011 (R05981, EC 3.2.1.207). Catalysed by mannosyl-oligosaccharide alpha-1,3-glucosidase: VDBG_07666.
3) (GlcNAc)2 (Man)9 (Asn)1 => (GlcNAc)2 (Man)8 (Asn)1. H2O + G00011 <=> D-Mannose + G10694 (R06722, EC 3.2.1.209). Catalysed by endoplasmic reticulum Man9GlcNAc2 1,2-alpha-mannosidase: VDBG_06023.
4) (GlcNAc)2 (Man)8 (Asn)1 => (GlcNAc)2 (Man)5 (Asn)1. G10694 + 3 H2O <=> G00012 + 3 D-Mannose (R12479, EC 3.2.1.113). Catalysed by mannosyl-oligosaccharide alpha-1,2-mannosidase: VDBG_00660, VDBG_03641, VDBG_06255, VDBG_07367, VDBG_09835.
5) (GlcNAc)2 (Man)5 (Asn)1 => (GlcNAc)2 (Man)9 (Asn)1. GDP-D-mannose + G10694 <=> GDP + G01813 (R08599, EC 2.4.1.232). Catalysed by alpha 1,6-mannosyltransferase: VDBG_02349.

Further reactions:
  (Glc)3 (GlcNAc)2 (Man)9 (PP-Dol)1 + Protein asparagine => Dolichyl diphosphate + (Glc)3 (GlcNAc)2 (Man)9 (Asn)1. Protein asparagine + G00008 <=> Dolichyl diphosphate + G00009 (R05976, EC 2.4.99.18). Catalysed by dolichyl-diphosphooligosaccharide---protein glycosyltransferase subunit 4: VDBG_05240; dolichyl-diphosphooligosaccharide---protein glycosyltransferase: VDBG_06073; dolichyl-diphosphooligosaccharide---protein glycosyltransferase subunit 2 (ribophorin II): VDBG_03823; dolichyl-diphosphooligosaccharide---protein glycosyltransferase subunit 3/6: VDBG_07043; dolichyl-diphosphooligosaccharide---protein glycosyltransferase subunit DDOST/WBP1: VDBG_02198.
  UDP-N-acetyl-D-glucosamine + N-Acetyl-D-glucosaminyldiphosphodolichol <=> UDP + N,N'-Chitobiosyldiphosphodolichol (R05970, EC 2.4.1.141). Catalysed by beta-1,4-N-acetylglucosaminyltransferase: VDBG_05816.
  GDP-D-mannose + N,N'-Chitobiosyldiphosphodolichol <=> GDP + G00003 (R05972, EC 2.4.1.142). Catalysed by beta-1,4-mannosyltransferase: VDBG_00999.
  GDP-D-mannose + G00003 <=> GDP + G00004 (R05973, EC 2.4.1.132). Catalysed by alpha-1,3/alpha-1,6-mannosyltransferase: VDBG_05501.
  G00005 + GDP-D-mannose <=> G10526 + GDP (R06127, EC 2.4.1.131). Catalysed by alpha-1,2-mannosyltransferase: VDBG_05558.
  G10526 + GDP-D-mannose <=> G00006 + GDP (R06128, EC 2.4.1.131). Catalysed by alpha-1,2-mannosyltransferase: VDBG_05558.
  GDP-D-mannose + G00004 <=> GDP + G00005 (R06238, EC 2.4.1.257). Catalysed by alpha-1,3/alpha-1,6-mannosyltransferase: VDBG_05501.
  Dolichyl phosphate D-mannose + G00006 <=> Dolichyl phosphate + G10595 (R06258, EC 2.4.1.258). Catalysed by alpha-1,3-mannosyltransferase: VDBG_03472.
  Dolichyl phosphate D-mannose + G10597 <=> Dolichyl phosphate + G00007 (R06261, EC 2.4.1.261). Catalysed by alpha-1,2-mannosyltransferase: VDBG_01307.

Interactions and regulation (reference wiring, genes placed by orthology):
  Key: -> activation, -| inhibition, => induced expression, =| repressed expression, --- binding, -+- dissociation, ..> indirect effect, -/- lost interaction, ... state change.
  VDBG_06023 [MAN1B] is linked to VDBG_00660 [MAN1A_C] group (VDBG_00660 [MAN1A_C], VDBG_03641 [MAN1A_C], VDBG_06255 [MAN1A_C], VDBG_07367 [MAN1A_C], VDBG_09835 [MAN1A_C]) (relation type not given)

Other genes on the map:
  VDBG_04673: MNN9 [K05529; EC 2.4.1.232]
  VDBG_04799: hypothetical protein [K05531; EC 2.4.1.-]
  VDBG_05291: mannosyltransferase complex component [K05532; EC 2.4.1.-]
  VDBG_00283: hypothetical protein [K12373; EC 3.2.1.52]
  VDBG_03177: glycosyl hydrolase [K12373; EC 3.2.1.52]
  VDBG_04943: chitooligosaccharidolytic beta-N-acetylglucosaminidase [K12373; EC 3.2.1.52]
